Coenzyme metabolism > tetrahydrofolate metabolism > tetrahydrofolate (THF) interconversions > bifunctional 5,10-methylene-THF dehydrogenase and 5,10-methenyl-THF cyclohydrolase
Vanilla planifolia, MapMan bin assignment (PLAZA 5.0)

Identifier: 7.5.7.2
Parent bin: Coenzyme metabolism > tetrahydrofolate metabolism > tetrahydrofolate (THF) interconversions

Genes assigned to this bin (3):
- HPP92_024776
- HPP92_024327
- HPP92_024775
